A KEGG organism pathway
Organism: Ascochyta rabiei (Eukaryotes > Fungi > Ascomycetes > Dothideomycetes)
Projected from a reference pathway through KEGG orthologs, so not all of it need apply to this organism.

## Reactions
2-Oxo-3-hydroxy-4-phosphobutanoate <=> O-Phospho-4-hydroxy-L-threonine. O-Phospho-4-hydroxy-L-threonine + 2-Oxoglutarate <=> 2-Oxo-3-hydroxy-4-phosphobutanoate + L-Glutamate (R05085, EC 2.6.1.52). Catalysed by phosphoserine aminotransferase: EKO05_0008658.
Pyridoxine phosphate => Pyridoxal phosphate. Pyridoxine phosphate + Oxygen <=> Hydrogen peroxide + Pyridoxal phosphate (R00278, EC 1.4.3.5). Catalysed by pyridoxamine 5'-phosphate oxidase: EKO05_0009173.
D-Ribose 5-phosphate + D-Glyceraldehyde 3-phosphate + L-Glutamine => Pyridoxal phosphate. D-Ribose 5-phosphate + D-Glyceraldehyde 3-phosphate + L-Glutamine <=> Pyridoxal phosphate + L-Glutamate + 3 H2O + Orthophosphate (R10089, EC 4.3.3.6). Catalysed by pyridoxal 5'-phosphate synthase pdxS subunit: EKO05_0003102; pyridoxal 5'-phosphate synthase pdxT subunit: EKO05_0000428.
O-Phospho-4-hydroxy-L-threonine => 4-Hydroxy-L-threonine. O-Phospho-4-hydroxy-L-threonine + H2O <=> 4-Hydroxy-L-threonine + Orthophosphate (R05086, EC 4.2.3.1). Catalysed by threonine synthase: EKO05_0001537.
Pyridoxine <=> Pyridoxal. Pyridoxine + NADP+ <=> Pyridoxal + NADPH + H+ (R01708, EC 1.1.1.65). Catalysed by pyridoxine 4-dehydrogenase: EKO05_0001282.
Pyridoxal => Pyridoxal phosphate. ATP + Pyridoxal <=> ADP + Pyridoxal phosphate (R00174, EC 2.7.1.35). Catalysed by pyridoxine kinase: EKO05_0001862.
Pyridoxine <=> Pyridoxal. Pyridoxine + Oxygen <=> Pyridoxal + Hydrogen peroxide (R01711, EC 1.4.3.5). Catalysed by pyridoxamine 5'-phosphate oxidase: EKO05_0009173.
Pyridoxine => Pyridoxine phosphate. ATP + Pyridoxine <=> ADP + Pyridoxine phosphate (R01909, EC 2.7.1.35). Catalysed by pyridoxine kinase: EKO05_0001862.
Pyridoxamine phosphate => Pyridoxal phosphate. Pyridoxamine phosphate + H2O + Oxygen <=> Pyridoxal phosphate + Ammonia + Hydrogen peroxide (R00277, EC 1.4.3.5). Catalysed by pyridoxamine 5'-phosphate oxidase: EKO05_0009173.
Pyridoxamine <=> Pyridoxal. Pyridoxamine + H2O + Oxygen <=> Pyridoxal + Ammonia + Hydrogen peroxide (R01710, EC 1.4.3.5). Catalysed by pyridoxamine 5'-phosphate oxidase: EKO05_0009173.
Pyridoxamine => Pyridoxamine phosphate. ATP + Pyridoxamine <=> ADP + Pyridoxamine phosphate (R02493, EC 2.7.1.35). Catalysed by pyridoxine kinase: EKO05_0001862.

Name of this pathway: Vitamin B6 metabolism - Ascochyta rabiei
KEGG pathway arab00750
Class: Metabolism > Metabolism of cofactors and vitamins

## Modules complete in this genome
Pyridoxal phosphate biosynthesis, R5P + glyceraldehyde-3P + glutamine => pyridoxal-P (M00916)
